# Amino sugar and nucleotide sugar metabolism - Pseudomonas viridiflava
KEGG pathway pvd00520
Organism: Pseudomonas viridiflava (Prokaryotes > Bacteria > other Gammaproteobacteria > Pseudomonas)
Derived from the reference map by orthology, which does not show that the pathway is active here.
Only part of this genome's gene assignments is listed here.
Class: Metabolism > Glycan biosynthesis and metabolism

UDP-MurNAc biosynthesis, Fru-6P => UDP-MurNAc (module M00995, complete in this genome):
(1) D-Fructose 6-phosphate => D-Glucosamine 6-phosphate. L-Glutamine + D-Fructose 6-phosphate <=> L-Glutamate + D-Glucosamine 6-phosphate (R00768, EC 2.6.1.16). Catalysed by glutamine---fructose-6-phosphate transaminase (isomerizing): glmS (CFBP1590__5442).
(2) D-Glucosamine 6-phosphate <=> alpha-D-Glucosamine 1-phosphate. alpha-D-Glucosamine 1-phosphate <=> D-Glucosamine 6-phosphate (R02060, EC 5.4.2.10). Catalysed by phosphoglucosamine mutase: glmM (CFBP1590__4502).
(3) alpha-D-Glucosamine 1-phosphate => N-Acetyl-alpha-D-glucosamine 1-phosphate. Acetyl-CoA + alpha-D-Glucosamine 1-phosphate <=> CoA + N-Acetyl-alpha-D-glucosamine 1-phosphate (R05332, EC 2.3.1.157). Catalysed by bifunctional UDP-N-acetylglucosamine pyrophosphorylase / glucosamine-1-phosphate N-acetyltransferase: glmU (CFBP1590__5444).
(4) N-Acetyl-alpha-D-glucosamine 1-phosphate => UDP-N-acetyl-alpha-D-glucosamine. UTP + N-Acetyl-alpha-D-glucosamine 1-phosphate <=> Diphosphate + UDP-N-acetyl-alpha-D-glucosamine (R00416, EC 2.7.7.23). Catalysed by bifunctional UDP-N-acetylglucosamine pyrophosphorylase / glucosamine-1-phosphate N-acetyltransferase: glmU.
(5) UDP-N-acetyl-alpha-D-glucosamine => UDP-N-acetyl-3-(1-carboxyvinyl)-D-glucosamine. Phosphoenolpyruvate + UDP-N-acetyl-alpha-D-glucosamine <=> UDP-N-acetyl-3-(1-carboxyvinyl)-D-glucosamine + Orthophosphate (R00660, EC 2.5.1.7). Catalysed by UDP-N-acetylglucosamine 1-carboxyvinyltransferase: murA (CFBP1590__1138).
(6) UDP-N-acetyl-3-(1-carboxyvinyl)-D-glucosamine => UDP-N-acetylmuramate. UDP-N-acetylmuramate + NAD+ <=> UDP-N-acetyl-3-(1-carboxyvinyl)-D-glucosamine + NADH + H+ (R03191, EC 1.3.1.98). Catalysed by UDP-N-acetylmuramate dehydrogenase: murB (CFBP1590__3822). Alternatively: UDP-N-acetylmuramate + NADP+ <=> UDP-N-acetyl-3-(1-carboxyvinyl)-D-glucosamine + NADPH + H+ (R03192, EC 1.3.1.98). Catalysed by UDP-N-acetylmuramate dehydrogenase: murB.

UDP-MurNAc biosynthesis, anhMurNAc => UDP-MurNAc (module M00996, complete in this genome):
(1) 1,6-Anhydro-N-acetyl-beta-muramate => N-Acetylmuramic acid 6-phosphate. ATP + 1,6-Anhydro-N-acetyl-beta-muramate + H2O <=> ADP + N-Acetylmuramic acid 6-phosphate (R12755, EC 2.7.1.170). Catalysed by anhydro-N-acetylmuramic acid kinase: anmK (CFBP1590_0716).
(2) N-Acetylmuramic acid 6-phosphate => N-Acetylmuramate. N-Acetylmuramic acid 6-phosphate + H2O <=> N-Acetylmuramate + Orthophosphate (R11785, EC 3.1.3.105). Catalysed by N-acetyl-D-muramate 6-phosphate phosphatase: gph2 (CFBP1590__1615).
(3) N-Acetylmuramate => N-Acetylmuramic acid alpha-1-phosphate. N-Acetylmuramate + ATP <=> N-Acetylmuramic acid alpha-1-phosphate + ADP (R11024, EC 2.7.1.221). Catalysed by N-acetylmuramate 1-kinase: CFBP1590_0663.
(4) N-Acetylmuramic acid alpha-1-phosphate => UDP-N-acetylmuramate. N-Acetylmuramic acid alpha-1-phosphate + UTP <=> UDP-N-acetylmuramate + Diphosphate (R11025, EC 2.7.7.99). Catalysed by N-acetyl-alpha-D-muramate 1-phosphate uridylyltransferase: CFBP1590_0664.

UDP-Glc biosynthesis, Glc => UDP-Glc (module M00549, complete in this genome):
(1) alpha-D-Glucose => alpha-D-Glucose 6-phosphate. ATP + alpha-D-Glucose <=> ADP + alpha-D-Glucose 6-phosphate (R01786, EC 2.7.1.2). Catalysed by glucokinase: glk (CFBP1590__4235).
(2) alpha-D-Glucose 6-phosphate <=> D-Glucose 1-phosphate. D-Glucose 1-phosphate <=> alpha-D-Glucose 6-phosphate (R00959, EC 5.4.2.2). Catalysed by phosphoglucomutase: celB (CFBP1590__2927); phosphomannomutase / phosphoglucomutase: algC (CFBP1590_0196).
(3) D-Glucose 1-phosphate <=> UDP-glucose. UTP + D-Glucose 1-phosphate <=> Diphosphate + UDP-glucose (R00289, EC 2.7.7.9). Catalysed by UTP--glucose-1-phosphate uridylyltransferase: galU (CFBP1590__3015).

GDP-D-Rha4N biosynthesis, Fru-6P => GDP-D-Rha4N (module M01006, complete in this genome):
(1) D-Fructose 6-phosphate <=> D-Mannose 6-phosphate. D-Mannose 6-phosphate <=> D-Fructose 6-phosphate (R00772, EC 5.3.1.8). Catalysed by mannose-1-phosphate guanylyltransferase / mannose-6-phosphate isomerase: manC (CFBP1590__3407), algA (CFBP1590__4288).
(2) D-Mannose 6-phosphate <=> D-Mannose 1-phosphate (R01818, EC 5.4.2.8). Catalysed by phosphomannomutase / phosphoglucomutase: algC.
(3) D-Mannose 1-phosphate <=> GDP-mannose. GTP + D-Mannose 1-phosphate <=> Diphosphate + GDP-mannose (R00885, EC 2.7.7.13). Catalysed by mannose-1-phosphate guanylyltransferase / mannose-6-phosphate isomerase: manC, algA.
(4) GDP-mannose => GDP-4-dehydro-6-deoxy-D-mannose. GDP-mannose <=> GDP-4-dehydro-6-deoxy-D-mannose + H2O (R00888, EC 4.2.1.47). Catalysed by GDPmannose 4,6-dehydratase: gmd (CFBP1590__4577).
(5) GDP-4-dehydro-6-deoxy-D-mannose => GDP-4-amino-4,6-dideoxy-alpha-D-mannose. GDP-4-amino-4,6-dideoxy-alpha-D-mannose + 2-Oxoglutarate <=> GDP-4-dehydro-6-deoxy-D-mannose + L-Glutamate (R10460, EC 2.6.1.102). Catalysed by perosamine synthetase: CFBP1590__3481, CFBP1590__3483.

UDP-GlcA/GalA biosynthesis, UDP-Glc => UDP-GlcA => UDP-GalA (module M00999, complete in this genome):
(1) UDP-glucose => UDP-glucuronate. UDP-glucose + H2O + 2 NAD+ <=> UDP-glucuronate + 2 NADH + 2 H+ (R00286, EC 1.1.1.22). Catalysed by UDPglucose 6-dehydrogenase: udg (CFBP1590_0588), udg (CFBP1590__1087).
(2) UDP-glucuronate <=> UDP-D-galacturonate (R01385, EC 5.1.3.6). Catalysed by UDP-glucuronate 4-epimerase: CFBP1590__1086.

UDP-Galf biosynthesis, UDP-Glc => UDP-Galf (module M01004, complete in this genome):
(1) UDP-glucose <=> UDP-alpha-D-galactose (R00291, EC 5.1.3.2). Catalysed by UDP-glucose 4-epimerase: CFBP1590_0783, galE (CFBP1590__2801).
(2) UDP-alpha-D-galactose <=> UDP-alpha-D-galactofuranose (R00505, EC 5.4.99.9). Catalysed by UDP-galactopyranose mutase: rfbD (CFBP1590__2799).

Further reactions:
UDP-N-acetyl-alpha-D-glucosamine <=> UDP-N-acetyl-D-mannosamine (R00420, EC 5.1.3.14). Catalysed by UDP-N-acetylglucosamine 2-epimerase (non-hydrolysing): wecB (CFBP1590__4321).
N-Acetyl-D-glucosamine => N-Acetyl-alpha-D-glucosamine 1-phosphate. N-Acetyl-D-glucosamine + ATP <=> N-Acetyl-alpha-D-glucosamine 1-phosphate + ADP (R08968, EC 2.7.1.162, 2.7.1.-). Catalysed by N-acetylmuramate 1-kinase: CFBP1590_0663.
Chitobiose => N-Acetyl-D-glucosamine. Chitobiose + H2O <=> 2 N-Acetyl-D-glucosamine (R00022, EC 3.2.1.52). Catalysed by beta-N-acetylhexosaminidase: nagZ (CFBP1590__3385).
alpha-D-Glucose 6-phosphate <=> beta-D-Fructose 6-phosphate (R02740, EC 5.3.1.9). Catalysed by glucose-6-phosphate isomerase: pgi (CFBP1590__4484).
alpha-D-Glucose 6-phosphate <=> D-Fructose 6-phosphate (R13199, EC 5.3.1.9). Catalysed by glucose-6-phosphate isomerase: pgi.
D-Glucose 1-phosphate => dTDP-glucose. dTTP + D-Glucose 1-phosphate <=> Diphosphate + dTDP-glucose (R02328, EC 2.7.7.24). Catalysed by glucose-1-phosphate thymidylyltransferase: rmlA2 (CFBP1590__4419), rmlA (CFBP1590__5238).
UDP-L-arabinose <=> UDP-L-arabinofuranose (R09009, EC 5.4.99.9). Catalysed by UDP-galactopyranose mutase: rfbD.
GDP-mannose => GDP-D-mannuronate. GDP-mannose + H2O + 2 NAD+ <=> GDP-D-mannuronate + 2 NADH + 2 H+ (R00880, EC 1.1.1.132). Catalysed by GDP-mannose 6-dehydrogenase: algD (CFBP1590__4277).
D-Fructose => D-Fructose 6-phosphate. ATP + D-Fructose <=> ADP + D-Fructose 6-phosphate (R00760, EC 2.7.1.4). Catalysed by fructokinase: CFBP1590__2561.

Modules complete in this genome:
UDP-Glc biosynthesis, Glc => UDP-Glc (M00549)
UDP-GlcNAc biosynthesis, prokaryotes, Fru-6P => UDP-GlcNAc (M00909)
UDP-MurNAc biosynthesis, Fru-6P => UDP-MurNAc (M00995)
UDP-GlcA/GalA biosynthesis, UDP-Glc => UDP-GlcA => UDP-GalA (M00999)
GDP-D-Rha4N biosynthesis, Fru-6P => GDP-D-Rha4N (M01006)
UDP-MurNAc biosynthesis, anhMurNAc => UDP-MurNAc (M00996)
UDP-Galf biosynthesis, UDP-Glc => UDP-Galf (M01004)
GDP-Man biosynthesis, Fru-6P => GDP-Man (M01000)
